Organism: Dankookia rubra. Proteins placed by automatic annotation (unreviewed entries).

Sub-pathway: L-serine from 3-phospho-D-glycerate
Step 1 of 3: phosphoglycerate dehydrogenase (EC 1.1.1.95); 2-oxoglutarate reductase (EC 1.1.1.399). Genes: E2C06_32135 (A0A4R5Q8A8), serA (E2C06_09280, A0A4V3AAF3)
  (2R)-3-phosphoglycerate + NAD(+) = 3-phosphooxypyruvate + NADH + H(+) [RHEA:12641]
  (R)-2-hydroxyglutarate + NAD(+) = 2-oxoglutarate + NADH + H(+) [RHEA:49612]
Step 2 of 3: phosphoserine transaminase (EC 2.6.1.52). Genes: E2C06_32140 (A0A4R5Q6M6)
  O-phospho-L-serine + 2-oxoglutarate = 3-phosphooxypyruvate + L-glutamate [RHEA:14329]
Step 3 of 3: phosphoserine phosphatase (EC 3.1.3.3). Genes: serB (E2C06_19480, A0A4R5QCP0)
  O-phospho-L-serine + H2O = L-serine + phosphate [RHEA:21208]
  O-phospho-D-serine + H2O = D-serine + phosphate [RHEA:24873]

Pathway: L-serine biosynthesis (amino-acid biosynthesis) in Dankookia rubra.
